Organism: Gracilibacillus ureilyticus. Proteins placed by automatic annotation (unreviewed entries).

Member: glucuronate isomerase (EC 5.3.1.12). Genes: uxaC (SAMN04487944_102255, A0A1H9MZQ6)
  D-glucuronate = D-fructuronate [RHEA:13049]
  aldehydo-D-galacturonate = keto-D-tagaturonate [RHEA:27702]
Member: mannonate dehydratase (EC 4.2.1.8). Genes: uxuA (SAMN04487944_105103, A0A1H9PRE8)
  D-mannonate = 2-dehydro-3-deoxy-D-gluconate + H2O [RHEA:20097]

Pathway: pentose and glucuronate interconversion (carbohydrate metabolism) in Gracilibacillus ureilyticus.
